Asparagine biosynthesis in Candidatus Jettenia caeni

Genome GCA_030583625.1 (Planctomycetota); 1 of 2 orthologous groups present.

- AsnB, Asparagine synthetase B (glutamine-hydrolyzing) (COG0367; EC 6.3.5.4): QY317_01900 (WKZ16063.1, 632 aa), QY317_06410 (WKZ16939.1, 632 aa), QY317_07950 (WKZ17238.1, 611 aa), QY317_10880 (WKZ14407.1, 632 aa), QY317_13350 (WKZ14879.1, 607 aa), QY317_14070 (WKZ15021.1, 625 aa)
Not found in this genome: AsnA (COG2502)
